Trehalose biosynthesis in Vreelandella zhuhanensis

Class: Glycan biosynthesis. Proteins placed by automatic annotation (unreviewed entries).

Member: trehalose-phosphatase (EC 3.1.3.12). Genes: otsB (GPM19_12750, A0A7X3H1Z8)
  alpha,alpha-trehalose 6-phosphate + H2O = alpha,alpha-trehalose + phosphate [RHEA:23420]
Other members. Genes: treZ (GPM19_11520, A0A7X3H1V1)
